Glycerophospholipid metabolism in Xenorhabdus beddingii

Class: Membrane lipid metabolism. Proteins placed by automatic annotation (unreviewed entries).

Member: glycerol-3-phosphate dehydrogenase [NAD(P)(+)] (EC 1.1.1.94); glycerol-3-phosphate dehydrogenase (NAD(+)) (EC 1.1.1.8). Genes: gpsA (Xbed_02577, A0A1Y2SJT8)
  sn-glycerol 3-phosphate + NAD(+) = dihydroxyacetone phosphate + NADH + H(+) [RHEA:11092]
  sn-glycerol 3-phosphate + NADP(+) = dihydroxyacetone phosphate + NADPH + H(+) [RHEA:11096]
